Organism: Lotus japonicus
Source: MapMan bin assignment (MapMan store resource 543)

Genes assigned to this bin (10):
lotjagi1g1v0763700 lotjagi1g1v0769400 lotjagi1g1v0769500 lotjagi1g1v0769600_lc lotjagi2g1v0056700 lotjagi4g1v0122700 lotjagi4g1v0338600 lotjagi5g1v0225600 lotjagi5g1v0225800 lotjagi5g1v0225900

MapMan bin: Cell wall organisation > cutin and suberin > cuticular lipid formation > epoxidation > epoxide hydrolase (EH)
Identifier: 21.9.1.8.2
Parent bin: Cell wall organisation > cutin and suberin > cuticular lipid formation > epoxidation
